UDP-alpha-D-glucuronate biosynthesis in Rhodococcus ruber BKS 20-38

Class: Nucleotide-sugar biosynthesis. Proteins placed by automatic annotation (unreviewed entries).

Sub-pathway: UDP-alpha-D-glucuronate from UDP-alpha-D-glucose
Step 1 of 1: UDP-glucose 6-dehydrogenase (EC 1.1.1.22). Genes: G352_27585 (M2XNI3), G352_27600 (M2YPN5), G352_05160 (M2YX23)
  UDP-alpha-D-glucose + 2 NAD(+) + H2O = UDP-alpha-D-glucuronate + 2 NADH + 3 H(+) [RHEA:23596]
